Bacterial chemotaxis - Pseudomonas brassicacearum subsp. brassicacearum NFM421
KEGG pathway pba02030
Organism: Pseudomonas brassicacearum subsp. brassicacearum NFM421 (Prokaryotes > Bacteria > other Gammaproteobacteria > Pseudomonas)
Genes are placed on KEGG's reference pathway by orthology. The organism may not use every step.
Class: Cellular Processes > Cell motility

Interactions and regulation (reference wiring, genes placed by orthology):
  PSEBR_a2247 [cheA]/PSEBR_a1501 [cheA]/PSEBR_a3441 [cheA] activates PSEBR_a2245 [cheY]/PSEBR_a1499 [cheY]/PSEBR_a3439 [cheY], PSEBR_a1502 [cheB]/PSEBR_a3080 [cheB]/PSEBR_a3446 [cheB] and PSEBR_a4677 [cheV]/PSEBR_a4289 [cheV]/PSEBR_a1655 [cheV] by phosphorylation.
  PSEBR_a1502 [cheB]/PSEBR_a3080 [cheB]/PSEBR_a3446 [cheB] activates and inhibits PSEBR_a5497 [mcp] group (PSEBR_a5497 [mcp], PSEBR_a15 [mcp], PSEBR_a196 [mcp], PSEBR_a469 [mcp], PSEBR_a2337 [mcp], PSEBR_a371 [mcp], PSEBR_a394 [mcp], PSEBR_a395 [mcp], PSEBR_a396 [mcp], PSEBR_a707 [mcp], PSEBR_a319 [mcp], PSEBR_a862 [mcp], PSEBR_a788 [mcp], PSEBR_a1351 [mcp], PSEBR_a2055 [mcp], PSEBR_a2128 [mcp], PSEBR_a2244 [mcp], PSEBR_a2248 [mcp], PSEBR_a2484 [mcp], PSEBR_a2764 [mcp], PSEBR_a2844 [mcp], PSEBR_a3108 [mcp], PSEBR_a3140 [mcp], PSEBR_a3001 [mcp], PSEBR_a3026 [mcp], PSEBR_a3344 [mcp], PSEBR_a3400 [mcp], PSEBR_a3438 [mcp], PSEBR_a3442 [mcp], PSEBR_a3581 [mcp], PSEBR_a3621 [mcp], PSEBR_a3887 [mcp], PSEBR_a4104 [mcp], PSEBR_a4347 [mcp], PSEBR_a4770 [mcp], PSEBR_a4775 [mcp], PSEBR_a4838 [mcp], PSEBR_a5641 [mcp]) and PSEBR_a1733 [aer]/PSEBR_a2171 [aer] by demethylation.
  PSEBR_a1733 [aer]/PSEBR_a2171 [aer] activates the complex of PSEBR_a2249 [cheW] group (PSEBR_a2249 [cheW], PSEBR_a2250 [cheW], PSEBR_a1506 [cheW], PSEBR_a1507 [cheW], PSEBR_a3443 [cheW]) + PSEBR_a2247 [cheA]/PSEBR_a1501 [cheA]/PSEBR_a3441 [cheA].
  PSEBR_a5497 [mcp] group activates the complex of PSEBR_a2249 [cheW] group + PSEBR_a2247 [cheA]/PSEBR_a1501 [cheA]/PSEBR_a3441 [cheA].
  PSEBR_a2245 [cheY]/PSEBR_a1499 [cheY]/PSEBR_a3439 [cheY] acts indirectly on the complex of PSEBR_a2425 [fliN]/PSEBR_a1489 [fliN] + PSEBR_a1488 [fliM] + PSEBR_a1479 [fliG].
  The complex of PSEBR_a2425 [fliN]/PSEBR_a1489 [fliN] + PSEBR_a1488 [fliM] + PSEBR_a1479 [fliG] acts indirectly on the complex of PSEBR_a530 [motA]/PSEBR_a1503 [motA] + PSEBR_a531 [motB]/PSEBR_a1504 [motB].
  PSEBR_c2g50 [cheD]/PSEBR_a3445 [cheD] activates PSEBR_a5497 [mcp] group and PSEBR_a1733 [aer]/PSEBR_a2171 [aer].
  PSEBR_a2251 [cheR] group (PSEBR_a2251 [cheR], PSEBR_a3081 [cheR], PSEBR_a3444 [cheR], PSEBR_a4288 [cheR]) activates and inhibits PSEBR_a5497 [mcp] group and PSEBR_a1733 [aer]/PSEBR_a2171 [aer] by methylation.
  PSEBR_a1500 [cheZ] inhibits PSEBR_a2245 [cheY]/PSEBR_a1499 [cheY]/PSEBR_a3439 [cheY] by dephosphorylation.
  PSEBR_a2425 [fliN]/PSEBR_a1489 [fliN] inhibits PSEBR_a2245 [cheY]/PSEBR_a1499 [cheY]/PSEBR_a3439 [cheY] by dephosphorylation.
  D-Ribose activates Conserved hypothetical protein/PSEBR_a2262 [rbsB]/PSEBR_a3711 [rbsB].
  Dipeptide activates PSEBR_a809 [dppA] group (PSEBR_a809 [dppA], PSEBR_a810 [dppA], PSEBR_a807 [dppA], PSEBR_a5520 [dppA]).

Genes:
  PSEBR_a5497: putative methyl-accepting chemotaxis protein [K03406]
  PSEBR_a15: Putative methyl-accepting chemotaxis protein [K03406]
  PSEBR_a196: Putative methyl-accepting chemotaxis protein [K03406]
  PSEBR_a469: Putative methy-accepting chemotaxis protein [K03406]
  PSEBR_a2337: putative methyl-accepting chemotaxis protein [K03406]
  PSEBR_a371: Putative methyl-accepting chemotaxis protein [K03406]
  PSEBR_a394: Putative methyl-accepting chemotaxis protein [K03406]
  PSEBR_a395: Putative methyl-accepting chemotaxis protein [K03406]
  PSEBR_a396: Putative methyl-accepting chemotaxis protein [K03406]
  PSEBR_a707: Putative methyl-accepting chemotaxis protein [K03406]
  PSEBR_a319: Putative methyl-accepting chemotaxis protein [K03406]
  PSEBR_a862: putative methyl-accepting chemotaxis protein [K03406]
  PSEBR_a788: putative methyl-accepting chemotaxis protein; MA, Methyl-accepting chemotaxis-like domains [K03406]
  PSEBR_a1351: putative chemotaxis transducer [K03406]
  PSEBR_a2055: putative methyl-accepting chemotaxis protein [K03406]
  PSEBR_a2128: putative methyl-accepting chemotaxis protein [K03406]
  PSEBR_a2244: putative methyl-accepting chemotaxis protein [K03406]
  PSEBR_a2248: putative methyl-accepting chemotaxis protein [K03406]
  PSEBR_a2484: putative MCP-type signal transduction protein [K03406]
  PSEBR_a2764: Putative methyl-accepting chemotaxis protein [K03406]
  PSEBR_a2844: methyl-accepting chemotaxis protein [K03406]
  PSEBR_a3108: putative methyl-accepting chemotaxis protein [K03406]
  PSEBR_a3140: putative methy-accepting chemotaxis protein [K03406]
  PSEBR_a3001: putative methyl-accepting chemotaxis receptor protein [K03406]
  PSEBR_a3026: putative methyl-accepting chemotaxis protein [K03406]
  PSEBR_a3344: putative MCP chemoreceptor [K03406]
  PSEBR_a3400: Putative methyl-accepting chemotaxis protein [K03406]
  PSEBR_a3438: Putative methyl-accepting chemotaxis protein [K03406]
  PSEBR_a3442: putative methyl-accepting chemotaxis protein [K03406]
  PSEBR_a3581: Putative methyl-accepting chemotaxis protein [K03406]
  PSEBR_a3621: Putative methyl-accepting chemotaxis protein [K03406]
  PSEBR_a3887: Putative methyl-accepting chemotaxis protein [K03406]
  PSEBR_a4104: Putative methyl-accepting chemotaxis protein [K03406]
  PSEBR_a4347: Putative methyl-accepting chemotaxis protein; putative membrane protein [K03406]
  PSEBR_a4770: putative methyl-accepting chemotaxis protein [K03406]
  PSEBR_a4775: Putative MCP-type signal transduction protein [K03406]
  PSEBR_a4838: Putative methyl-accepting chemotaxis protein [K03406]
  PSEBR_a5641: putative methyl-accepting chemotaxis protein [K03406]
  PSEBR_a1733: Putative methyl-accepting chemotaxis protein [K03776]
  PSEBR_a2171: Putative methyl-accepting chemotaxis protein [K03776]
  PSEBR_a2262: putative transporter, periplasmic protein [K10439]
  Conserved hypothetical protein (PSEBR_a2184): putative exported protein [K10439]
  PSEBR_a3711: ribose ABC transporter, periplasmic component [K10439]
  PSEBR_a809: Dipeptide ABC transporter, substrate-binding component [K12368]
  PSEBR_a810: dipeptide ABC transporter, substrate-binding protein [K12368]
  PSEBR_a807: dipeptide ABC transporter, periplasmic component [K12368]
  PSEBR_a5520: putative transporter, periplasmic component [K12368]
  PSEBR_a2247: putative histidine kinase, CheA [K03407; EC 2.7.13.3]
  PSEBR_a1501: putative Histidine kinase, CheA [K03407; EC 2.7.13.3]
  PSEBR_a3441: putative Histidine kinase, CheA [K03407; EC 2.7.13.3]
  PSEBR_a2249: putative chemotaxis protein CheW [K03408]
  PSEBR_a2250: putative chemotaxis protein CheW [K03408]
  PSEBR_a1506: putative chemotaxis-related protein, CheW domain-containing protein [K03408]
  PSEBR_a1507: chemotaxis protein [K03408]
  PSEBR_a3443: putative chemotaxis protein CheW [K03408]
  PSEBR_a2245: putative response regulator, CheY family [K03413]
  PSEBR_a1499: Chemotaxis protein [K03413]
  PSEBR_a3439: putative Response regulator, CheY family [K03413]
  PSEBR_a1500: chemotaxis protein [K03414]
  PSEBR_a1502: Protein-glutamate methylesterase (chemotaxis-specific methylesterase) (CheB) [K03412; EC 3.1.1.61, 3.5.1.44]
  PSEBR_a3080: putative chemotaxis response regulator protein-glutamate methylesterase [K03412; EC 3.1.1.61, 3.5.1.44]
  PSEBR_a3446: putative Response regulator, CheB family [K03412; EC 3.1.1.61, 3.5.1.44]
  PSEBR_a4677: Putative response regulator, CheV family [K03415]
  PSEBR_a4289: Putative response regulator, CheV family [K03415]
  PSEBR_a1655: Putative Response regulator, CheV family [K03415]
  PSEBR_c2g50: putative chemotaxis protein CheD [K03411; EC 3.5.1.44]
  PSEBR_a3445: Putative chemotaxis protein CheD [K03411; EC 3.5.1.44]
  PSEBR_a2251: protein-glutamate O-methyltransferase (methyl-accepting chemotaxis protein O-methyltransferase) [K00575; EC 2.1.1.80]
  PSEBR_a3081: putative chemotaxis protein methyltransferase [K00575; EC 2.1.1.80]
  PSEBR_a3444: protein-glutamate O-methyltransferase (methyl-accepting chemotaxis protein O-methyltransferase) [K00575; EC 2.1.1.80]
  PSEBR_a4288: Protein-glutamate O-methyltransferase [K00575; EC 2.1.1.80]
  PSEBR_a1479: flagellar motor switch protein [K02410]
  PSEBR_a1488: Flagellar motor switch protein [K02416]
  PSEBR_a2425: Putative Flagellar motor switch protein [K02417]
  PSEBR_a1489: Flagellar motor switch protein [K02417]
  PSEBR_a530: Chemotaxis protein [K02556]
  PSEBR_a1503: flagellar motor protein [K02556]
  PSEBR_a531: Chemotaxis protein [K02557]
  PSEBR_a1504: flagellar motor protein [K02557]
